Thhalv10012062m.g targets (part 6 of 6)
Eutrema salsugineum, PlantRegMap

Method: promoter scan with the factor's binding motif, no further support

Genes with the motif in their promoter, continued:
Thhalv10024763m.g, Thhalv10024767m.g, Thhalv10024768m.g, Thhalv10024772m.g, Thhalv10024774m.g, Thhalv10024775m.g, Thhalv10024776m.g, Thhalv10024777m.g, Thhalv10024780m.g, Thhalv10024781m.g, Thhalv10024786m.g, Thhalv10024794m.g, Thhalv10024798m.g, Thhalv10024804m.g, Thhalv10024817m.g, Thhalv10024818m.g, Thhalv10024820m.g, Thhalv10024821m.g, Thhalv10024824m.g, Thhalv10024828m.g, Thhalv10024830m.g, Thhalv10024831m.g, Thhalv10024837m.g, Thhalv10024838m.g, Thhalv10024844m.g,
Thhalv10024850m.g, Thhalv10024855m.g, Thhalv10024858m.g, Thhalv10024862m.g, Thhalv10024865m.g, Thhalv10024866m.g, Thhalv10024867m.g, Thhalv10024870m.g, Thhalv10024873m.g, Thhalv10024879m.g, Thhalv10024881m.g, Thhalv10024882m.g, Thhalv10024883m.g, Thhalv10024886m.g, Thhalv10024887m.g, Thhalv10024896m.g, Thhalv10024897m.g, Thhalv10024898m.g, Thhalv10024902m.g, Thhalv10024903m.g, Thhalv10024904m.g, Thhalv10024905m.g, Thhalv10024914m.g, Thhalv10024921m.g, Thhalv10024932m.g,
Thhalv10024934m.g, Thhalv10024936m.g, Thhalv10024943m.g, Thhalv10024945m.g, Thhalv10024954m.g, Thhalv10024967m.g, Thhalv10024970m.g, Thhalv10024978m.g, Thhalv10024979m.g, Thhalv10024986m.g, Thhalv10024988m.g, Thhalv10024990m.g, Thhalv10024993m.g, Thhalv10024998m.g, Thhalv10025003m.g, Thhalv10025005m.g, Thhalv10025006m.g, Thhalv10025009m.g, Thhalv10025010m.g, Thhalv10025011m.g, Thhalv10025017m.g, Thhalv10025022m.g, Thhalv10025024m.g, Thhalv10025027m.g, Thhalv10025034m.g,
Thhalv10025037m.g, Thhalv10025050m.g, Thhalv10025051m.g, Thhalv10025055m.g, Thhalv10025057m.g, Thhalv10025061m.g, Thhalv10025065m.g, Thhalv10025066m.g, Thhalv10025068m.g, Thhalv10025069m.g, Thhalv10025071m.g, Thhalv10025077m.g, Thhalv10025079m.g, Thhalv10025081m.g, Thhalv10025086m.g, Thhalv10025087m.g, Thhalv10025089m.g, Thhalv10025095m.g, Thhalv10025097m.g, Thhalv10025105m.g, Thhalv10025106m.g, Thhalv10025112m.g, Thhalv10025115m.g, Thhalv10025120m.g, Thhalv10025121m.g,
Thhalv10025123m.g, Thhalv10025126m.g, Thhalv10025131m.g, Thhalv10025132m.g, Thhalv10025134m.g, Thhalv10025137m.g, Thhalv10025139m.g, Thhalv10025145m.g, Thhalv10025146m.g, Thhalv10025154m.g, Thhalv10025157m.g, Thhalv10025163m.g, Thhalv10025165m.g, Thhalv10025167m.g, Thhalv10025169m.g, Thhalv10025172m.g, Thhalv10025180m.g, Thhalv10025186m.g, Thhalv10025192m.g, Thhalv10025201m.g, Thhalv10025204m.g, Thhalv10025206m.g, Thhalv10025213m.g, Thhalv10025216m.g, Thhalv10025222m.g,
Thhalv10025240m.g, Thhalv10025241m.g, Thhalv10025242m.g, Thhalv10025247m.g, Thhalv10025255m.g, Thhalv10025259m.g, Thhalv10025261m.g, Thhalv10025265m.g, Thhalv10025266m.g, Thhalv10025268m.g, Thhalv10025276m.g, Thhalv10025278m.g, Thhalv10025284m.g, Thhalv10025291m.g, Thhalv10025295m.g, Thhalv10025296m.g, Thhalv10025298m.g, Thhalv10025302m.g, Thhalv10025304m.g, Thhalv10025307m.g, Thhalv10025310m.g, Thhalv10025317m.g, Thhalv10025323m.g, Thhalv10025324m.g, Thhalv10025330m.g,
Thhalv10025332m.g, Thhalv10025334m.g, Thhalv10025338m.g, Thhalv10025344m.g, Thhalv10025354m.g, Thhalv10025356m.g, Thhalv10025358m.g, Thhalv10025360m.g, Thhalv10025364m.g, Thhalv10025369m.g, Thhalv10025371m.g, Thhalv10025376m.g, Thhalv10025379m.g, Thhalv10025380m.g, Thhalv10025382m.g, Thhalv10025383m.g, Thhalv10025387m.g, Thhalv10025390m.g, Thhalv10025397m.g, Thhalv10025398m.g, Thhalv10025401m.g, Thhalv10025409m.g, Thhalv10025411m.g, Thhalv10025413m.g, Thhalv10025419m.g,
Thhalv10025424m.g, Thhalv10025430m.g, Thhalv10025431m.g, Thhalv10025434m.g, Thhalv10025435m.g, Thhalv10025439m.g, Thhalv10025441m.g, Thhalv10025442m.g, Thhalv10025443m.g, Thhalv10025444m.g, Thhalv10025455m.g, Thhalv10025457m.g, Thhalv10025460m.g, Thhalv10025463m.g, Thhalv10025466m.g, Thhalv10025469m.g, Thhalv10025476m.g, Thhalv10025480m.g, Thhalv10025481m.g, Thhalv10025483m.g, Thhalv10025490m.g, Thhalv10025508m.g, Thhalv10025513m.g, Thhalv10025515m.g, Thhalv10025517m.g,
Thhalv10025520m.g, Thhalv10025529m.g, Thhalv10025532m.g, Thhalv10025533m.g, Thhalv10025534m.g, Thhalv10025539m.g, Thhalv10025545m.g, Thhalv10025546m.g, Thhalv10025550m.g, Thhalv10025553m.g, Thhalv10025554m.g, Thhalv10025559m.g, Thhalv10025563m.g, Thhalv10025564m.g, Thhalv10025566m.g, Thhalv10025569m.g, Thhalv10025572m.g, Thhalv10025574m.g, Thhalv10025575m.g, Thhalv10025576m.g, Thhalv10025578m.g, Thhalv10025579m.g, Thhalv10025581m.g, Thhalv10025582m.g, Thhalv10025583m.g,
Thhalv10025587m.g, Thhalv10025591m.g, Thhalv10025593m.g, Thhalv10025597m.g, Thhalv10025598m.g, Thhalv10025605m.g, Thhalv10025613m.g, Thhalv10025618m.g, Thhalv10025620m.g, Thhalv10025621m.g, Thhalv10025622m.g, Thhalv10025623m.g, Thhalv10025624m.g, Thhalv10025628m.g, Thhalv10025630m.g, Thhalv10025637m.g, Thhalv10025644m.g, Thhalv10025646m.g, Thhalv10025654m.g, Thhalv10025660m.g, Thhalv10025667m.g, Thhalv10025668m.g, Thhalv10025669m.g, Thhalv10025673m.g, Thhalv10025674m.g,
Thhalv10025679m.g, Thhalv10025682m.g, Thhalv10025684m.g, Thhalv10025687m.g, Thhalv10025694m.g, Thhalv10025695m.g, Thhalv10025703m.g, Thhalv10025706m.g, Thhalv10025712m.g, Thhalv10025721m.g, Thhalv10025730m.g, Thhalv10025732m.g, Thhalv10025733m.g, Thhalv10025739m.g, Thhalv10025742m.g, Thhalv10025744m.g, Thhalv10025753m.g, Thhalv10025756m.g, Thhalv10025757m.g, Thhalv10025762m.g, Thhalv10025766m.g, Thhalv10025771m.g, Thhalv10025773m.g, Thhalv10025775m.g, Thhalv10025778m.g,
Thhalv10025782m.g, Thhalv10025783m.g, Thhalv10025787m.g, Thhalv10025792m.g, Thhalv10025794m.g, Thhalv10025809m.g, Thhalv10025812m.g, Thhalv10025813m.g, Thhalv10025819m.g, Thhalv10025821m.g, Thhalv10025822m.g, Thhalv10025826m.g, Thhalv10025830m.g, Thhalv10025832m.g, Thhalv10025841m.g, Thhalv10025843m.g, Thhalv10025858m.g, Thhalv10025861m.g, Thhalv10025864m.g, Thhalv10025865m.g, Thhalv10025871m.g, Thhalv10025872m.g, Thhalv10025875m.g, Thhalv10025876m.g, Thhalv10025879m.g,
Thhalv10025883m.g, Thhalv10025887m.g, Thhalv10025890m.g, Thhalv10025893m.g, Thhalv10025895m.g, Thhalv10025897m.g, Thhalv10025902m.g, Thhalv10025908m.g, Thhalv10025910m.g, Thhalv10025911m.g, Thhalv10025925m.g, Thhalv10025927m.g, Thhalv10025930m.g, Thhalv10025935m.g, Thhalv10025946m.g, Thhalv10025950m.g, Thhalv10025957m.g, Thhalv10025966m.g, Thhalv10025967m.g, Thhalv10025969m.g, Thhalv10025970m.g, Thhalv10025971m.g, Thhalv10025973m.g, Thhalv10025974m.g, Thhalv10025976m.g,
Thhalv10025979m.g, Thhalv10025980m.g, Thhalv10025982m.g, Thhalv10025983m.g, Thhalv10025985m.g, Thhalv10025986m.g, Thhalv10025989m.g, Thhalv10025993m.g, Thhalv10025994m.g, Thhalv10025999m.g, Thhalv10026000m.g, Thhalv10026002m.g, Thhalv10026007m.g, Thhalv10026009m.g, Thhalv10026010m.g, Thhalv10026014m.g, Thhalv10026015m.g, Thhalv10026017m.g, Thhalv10026019m.g, Thhalv10026023m.g, Thhalv10026025m.g, Thhalv10026035m.g, Thhalv10026038m.g, Thhalv10026047m.g, Thhalv10026049m.g,
Thhalv10026050m.g, Thhalv10026051m.g, Thhalv10026057m.g, Thhalv10026058m.g, Thhalv10026059m.g, Thhalv10026064m.g, Thhalv10026070m.g, Thhalv10026073m.g, Thhalv10026074m.g, Thhalv10026076m.g, Thhalv10026081m.g, Thhalv10026084m.g, Thhalv10026096m.g, Thhalv10026106m.g, Thhalv10026109m.g, Thhalv10026110m.g, Thhalv10026111m.g, Thhalv10026114m.g, Thhalv10026115m.g, Thhalv10026116m.g, Thhalv10026120m.g, Thhalv10026126m.g, Thhalv10026132m.g, Thhalv10026133m.g, Thhalv10026137m.g,
Thhalv10026148m.g, Thhalv10026153m.g, Thhalv10026156m.g, Thhalv10026168m.g, Thhalv10026170m.g, Thhalv10026171m.g, Thhalv10026172m.g, Thhalv10026173m.g, Thhalv10026175m.g, Thhalv10026183m.g, Thhalv10026189m.g, Thhalv10026193m.g, Thhalv10026196m.g, Thhalv10026202m.g, Thhalv10026205m.g, Thhalv10026206m.g, Thhalv10026210m.g, Thhalv10026211m.g, Thhalv10026212m.g, Thhalv10026214m.g, Thhalv10026215m.g, Thhalv10026216m.g, Thhalv10026221m.g, Thhalv10026231m.g, Thhalv10026234m.g,
Thhalv10026244m.g, Thhalv10026245m.g, Thhalv10026246m.g, Thhalv10026248m.g, Thhalv10026251m.g, Thhalv10026252m.g, Thhalv10026256m.g, Thhalv10026259m.g, Thhalv10026261m.g, Thhalv10026262m.g, Thhalv10026275m.g, Thhalv10026276m.g, Thhalv10026279m.g, Thhalv10026281m.g, Thhalv10026283m.g, Thhalv10026288m.g, Thhalv10026293m.g, Thhalv10026294m.g, Thhalv10026301m.g, Thhalv10026303m.g, Thhalv10026304m.g, Thhalv10026306m.g, Thhalv10026310m.g, Thhalv10026315m.g, Thhalv10026316m.g,
Thhalv10026329m.g, Thhalv10026336m.g, Thhalv10026340m.g, Thhalv10026341m.g, Thhalv10026343m.g, Thhalv10026344m.g, Thhalv10026351m.g, Thhalv10026353m.g, Thhalv10026358m.g, Thhalv10026359m.g, Thhalv10026372m.g, Thhalv10026381m.g, Thhalv10026384m.g, Thhalv10026386m.g, Thhalv10026393m.g, Thhalv10026394m.g, Thhalv10026401m.g, Thhalv10026403m.g, Thhalv10026404m.g, Thhalv10026405m.g, Thhalv10026407m.g, Thhalv10026409m.g, Thhalv10026410m.g, Thhalv10026412m.g, Thhalv10026428m.g,
Thhalv10026432m.g, Thhalv10026439m.g, Thhalv10026444m.g, Thhalv10026448m.g, Thhalv10026460m.g, Thhalv10026462m.g, Thhalv10026464m.g, Thhalv10026466m.g, Thhalv10026471m.g, Thhalv10026472m.g, Thhalv10026475m.g, Thhalv10026476m.g, Thhalv10026481m.g, Thhalv10026485m.g, Thhalv10026488m.g, Thhalv10026489m.g, Thhalv10026490m.g, Thhalv10026499m.g, Thhalv10026502m.g, Thhalv10026511m.g, Thhalv10026512m.g, Thhalv10026522m.g, Thhalv10026531m.g, Thhalv10026533m.g, Thhalv10026541m.g,
Thhalv10026543m.g, Thhalv10026545m.g, Thhalv10026546m.g, Thhalv10026548m.g, Thhalv10026553m.g, Thhalv10026554m.g, Thhalv10026555m.g, Thhalv10026558m.g, Thhalv10026561m.g, Thhalv10026566m.g, Thhalv10026569m.g, Thhalv10026570m.g, Thhalv10026572m.g, Thhalv10026573m.g, Thhalv10026577m.g, Thhalv10026579m.g, Thhalv10026584m.g, Thhalv10026595m.g, Thhalv10026603m.g, Thhalv10026606m.g, Thhalv10026608m.g, Thhalv10026610m.g, Thhalv10026614m.g, Thhalv10026616m.g, Thhalv10026619m.g,
Thhalv10026628m.g, Thhalv10026630m.g, Thhalv10026632m.g, Thhalv10026634m.g, Thhalv10026635m.g, Thhalv10026639m.g, Thhalv10026641m.g, Thhalv10026645m.g, Thhalv10026647m.g, Thhalv10026652m.g, Thhalv10026655m.g, Thhalv10026656m.g, Thhalv10026657m.g, Thhalv10026669m.g, Thhalv10026671m.g, Thhalv10026672m.g, Thhalv10026678m.g, Thhalv10026680m.g, Thhalv10026682m.g, Thhalv10026685m.g, Thhalv10026688m.g, Thhalv10026705m.g, Thhalv10026706m.g, Thhalv10026709m.g, Thhalv10026719m.g,
Thhalv10026720m.g, Thhalv10026721m.g, Thhalv10026724m.g, Thhalv10026731m.g, Thhalv10026733m.g, Thhalv10026735m.g, Thhalv10026736m.g, Thhalv10026738m.g, Thhalv10026742m.g, Thhalv10026752m.g, Thhalv10026766m.g, Thhalv10026771m.g, Thhalv10026775m.g, Thhalv10026776m.g, Thhalv10026777m.g, Thhalv10026784m.g, Thhalv10026785m.g, Thhalv10026787m.g, Thhalv10026788m.g, Thhalv10026790m.g, Thhalv10026791m.g, Thhalv10026804m.g, Thhalv10026806m.g, Thhalv10026810m.g, Thhalv10026814m.g,
Thhalv10026819m.g, Thhalv10026820m.g, Thhalv10026825m.g, Thhalv10026827m.g, Thhalv10026829m.g, Thhalv10026832m.g, Thhalv10026836m.g, Thhalv10026838m.g, Thhalv10026843m.g, Thhalv10026844m.g, Thhalv10026845m.g, Thhalv10026852m.g, Thhalv10026857m.g, Thhalv10026860m.g, Thhalv10026861m.g, Thhalv10026862m.g, Thhalv10026868m.g, Thhalv10026870m.g, Thhalv10026881m.g, Thhalv10026886m.g, Thhalv10026889m.g, Thhalv10026890m.g, Thhalv10026891m.g, Thhalv10026893m.g, Thhalv10026895m.g,
Thhalv10026898m.g, Thhalv10026899m.g, Thhalv10026906m.g, Thhalv10026908m.g, Thhalv10026909m.g, Thhalv10026913m.g, Thhalv10026919m.g, Thhalv10026923m.g, Thhalv10026927m.g, Thhalv10026933m.g, Thhalv10026935m.g, Thhalv10026936m.g, Thhalv10026942m.g, Thhalv10026943m.g, Thhalv10026950m.g, Thhalv10026954m.g, Thhalv10026962m.g, Thhalv10026966m.g, Thhalv10026972m.g, Thhalv10026984m.g, Thhalv10026987m.g, Thhalv10026989m.g, Thhalv10026991m.g, Thhalv10026994m.g, Thhalv10026995m.g,
Thhalv10026996m.g, Thhalv10026997m.g, Thhalv10026998m.g, Thhalv10027002m.g, Thhalv10027003m.g, Thhalv10027005m.g, Thhalv10027006m.g, Thhalv10027013m.g, Thhalv10027016m.g, Thhalv10027017m.g, Thhalv10027018m.g, Thhalv10027019m.g, Thhalv10027024m.g, Thhalv10027027m.g, Thhalv10027031m.g, Thhalv10027034m.g, Thhalv10027035m.g, Thhalv10027037m.g, Thhalv10027040m.g, Thhalv10027041m.g, Thhalv10027052m.g, Thhalv10027053m.g, Thhalv10027056m.g, Thhalv10027071m.g, Thhalv10027073m.g,
Thhalv10027076m.g, Thhalv10027078m.g, Thhalv10027080m.g, Thhalv10027083m.g, Thhalv10027087m.g, Thhalv10027098m.g, Thhalv10027103m.g, Thhalv10027113m.g, Thhalv10027130m.g, Thhalv10027135m.g, Thhalv10027139m.g, Thhalv10027140m.g, Thhalv10027142m.g, Thhalv10027144m.g, Thhalv10027152m.g, Thhalv10027153m.g, Thhalv10027156m.g, Thhalv10027173m.g, Thhalv10027177m.g, Thhalv10027181m.g, Thhalv10027183m.g, Thhalv10027185m.g, Thhalv10027186m.g, Thhalv10027190m.g, Thhalv10027195m.g,
Thhalv10027196m.g, Thhalv10027197m.g, Thhalv10027202m.g, Thhalv10027206m.g, Thhalv10027208m.g, Thhalv10027215m.g, Thhalv10027217m.g, Thhalv10027219m.g, Thhalv10027222m.g, Thhalv10027224m.g, Thhalv10027229m.g, Thhalv10027230m.g, Thhalv10027235m.g, Thhalv10027238m.g, Thhalv10027247m.g, Thhalv10027249m.g, Thhalv10027252m.g, Thhalv10027253m.g, Thhalv10027254m.g, Thhalv10027255m.g, Thhalv10027258m.g, Thhalv10027260m.g, Thhalv10027262m.g, Thhalv10027267m.g, Thhalv10027273m.g,
Thhalv10027278m.g, Thhalv10027280m.g, Thhalv10027281m.g, Thhalv10027282m.g, Thhalv10027283m.g, Thhalv10027293m.g, Thhalv10027294m.g, Thhalv10027295m.g, Thhalv10027298m.g, Thhalv10027300m.g, Thhalv10027306m.g, Thhalv10027311m.g, Thhalv10027315m.g, Thhalv10027319m.g, Thhalv10027324m.g, Thhalv10027329m.g, Thhalv10027330m.g, Thhalv10027331m.g, Thhalv10027334m.g, Thhalv10027340m.g, Thhalv10027345m.g, Thhalv10027346m.g, Thhalv10027350m.g, Thhalv10027353m.g, Thhalv10027357m.g,
Thhalv10027368m.g, Thhalv10027369m.g, Thhalv10027372m.g, Thhalv10027373m.g, Thhalv10027381m.g, Thhalv10027383m.g, Thhalv10027387m.g, Thhalv10027393m.g, Thhalv10027395m.g, Thhalv10027396m.g, Thhalv10027401m.g, Thhalv10027405m.g, Thhalv10027410m.g, Thhalv10027411m.g, Thhalv10027413m.g, Thhalv10027418m.g, Thhalv10027420m.g, Thhalv10027428m.g, Thhalv10027437m.g, Thhalv10027441m.g, Thhalv10027442m.g, Thhalv10027443m.g, Thhalv10027445m.g, Thhalv10027452m.g, Thhalv10027457m.g,
Thhalv10027461m.g, Thhalv10027465m.g, Thhalv10027471m.g, Thhalv10027472m.g, Thhalv10027479m.g, Thhalv10027480m.g, Thhalv10027483m.g, Thhalv10027484m.g, Thhalv10027487m.g, Thhalv10027488m.g, Thhalv10027489m.g, Thhalv10027500m.g, Thhalv10027507m.g, Thhalv10027508m.g, Thhalv10027516m.g, Thhalv10027519m.g, Thhalv10027523m.g, Thhalv10027526m.g, Thhalv10027532m.g, Thhalv10027534m.g, Thhalv10027538m.g, Thhalv10027544m.g, Thhalv10027545m.g, Thhalv10027552m.g, Thhalv10027555m.g,
Thhalv10027566m.g, Thhalv10027568m.g, Thhalv10027572m.g, Thhalv10027573m.g, Thhalv10027577m.g, Thhalv10027578m.g, Thhalv10027582m.g, Thhalv10027592m.g, Thhalv10027597m.g, Thhalv10027601m.g, Thhalv10027606m.g, Thhalv10027626m.g, Thhalv10027628m.g, Thhalv10027629m.g, Thhalv10027630m.g, Thhalv10027635m.g, Thhalv10027636m.g, Thhalv10027637m.g, Thhalv10027640m.g, Thhalv10027643m.g, Thhalv10027645m.g, Thhalv10027655m.g, Thhalv10027658m.g, Thhalv10027659m.g, Thhalv10027660m.g,
Thhalv10027661m.g, Thhalv10027665m.g, Thhalv10027671m.g, Thhalv10027677m.g, Thhalv10027679m.g, Thhalv10027682m.g, Thhalv10027683m.g, Thhalv10027684m.g, Thhalv10027685m.g, Thhalv10027689m.g, Thhalv10027690m.g, Thhalv10027691m.g, Thhalv10027700m.g, Thhalv10027702m.g, Thhalv10027703m.g, Thhalv10027704m.g, Thhalv10027705m.g, Thhalv10027709m.g, Thhalv10027710m.g, Thhalv10027713m.g, Thhalv10027716m.g, Thhalv10027717m.g, Thhalv10027721m.g, Thhalv10027724m.g, Thhalv10027727m.g,
Thhalv10027744m.g, Thhalv10027746m.g, Thhalv10027747m.g, Thhalv10027748m.g, Thhalv10027749m.g, Thhalv10027752m.g, Thhalv10027753m.g, Thhalv10027755m.g, Thhalv10027765m.g, Thhalv10027771m.g, Thhalv10027774m.g, Thhalv10027782m.g, Thhalv10027784m.g, Thhalv10027785m.g, Thhalv10027786m.g, Thhalv10027791m.g, Thhalv10027800m.g, Thhalv10027808m.g, Thhalv10027809m.g, Thhalv10027810m.g, Thhalv10027816m.g, Thhalv10027817m.g, Thhalv10027818m.g, Thhalv10027823m.g, Thhalv10027824m.g,
Thhalv10027825m.g, Thhalv10027846m.g, Thhalv10027847m.g, Thhalv10027850m.g, Thhalv10027855m.g, Thhalv10027859m.g, Thhalv10027863m.g, Thhalv10027874m.g, Thhalv10027875m.g, Thhalv10027876m.g, Thhalv10027877m.g, Thhalv10027878m.g, Thhalv10027883m.g, Thhalv10027888m.g, Thhalv10027890m.g, Thhalv10027892m.g, Thhalv10027894m.g, Thhalv10027895m.g, Thhalv10027897m.g, Thhalv10027899m.g, Thhalv10027901m.g, Thhalv10027903m.g, Thhalv10027905m.g, Thhalv10027912m.g, Thhalv10027916m.g,
Thhalv10027927m.g, Thhalv10027931m.g, Thhalv10027933m.g, Thhalv10027943m.g, Thhalv10027945m.g, Thhalv10027948m.g, Thhalv10027949m.g, Thhalv10027950m.g, Thhalv10027952m.g, Thhalv10027954m.g, Thhalv10027960m.g, Thhalv10027963m.g, Thhalv10027964m.g, Thhalv10027966m.g, Thhalv10027971m.g, Thhalv10027975m.g, Thhalv10027976m.g, Thhalv10027981m.g, Thhalv10027983m.g, Thhalv10027984m.g, Thhalv10027986m.g, Thhalv10027987m.g, Thhalv10027998m.g, Thhalv10028005m.g, Thhalv10028008m.g,
Thhalv10028010m.g, Thhalv10028011m.g, Thhalv10028017m.g, Thhalv10028018m.g, Thhalv10028025m.g, Thhalv10028031m.g, Thhalv10028032m.g, Thhalv10028034m.g, Thhalv10028035m.g, Thhalv10028036m.g, Thhalv10028037m.g, Thhalv10028039m.g, Thhalv10028040m.g, Thhalv10028043m.g, Thhalv10028050m.g, Thhalv10028057m.g, Thhalv10028058m.g, Thhalv10028065m.g, Thhalv10028069m.g, Thhalv10028073m.g, Thhalv10028080m.g, Thhalv10028082m.g, Thhalv10028094m.g, Thhalv10028098m.g, Thhalv10028105m.g,
Thhalv10028120m.g, Thhalv10028127m.g, Thhalv10028135m.g, Thhalv10028136m.g, Thhalv10028137m.g, Thhalv10028138m.g, Thhalv10028146m.g, Thhalv10028150m.g, Thhalv10028153m.g, Thhalv10028156m.g, Thhalv10028162m.g, Thhalv10028164m.g, Thhalv10028165m.g, Thhalv10028166m.g, Thhalv10028170m.g, Thhalv10028173m.g, Thhalv10028175m.g, Thhalv10028177m.g, Thhalv10028179m.g, Thhalv10028192m.g, Thhalv10028197m.g, Thhalv10028198m.g, Thhalv10028201m.g, Thhalv10028203m.g, Thhalv10028206m.g,
Thhalv10028208m.g, Thhalv10028209m.g, Thhalv10028212m.g, Thhalv10028215m.g, Thhalv10028217m.g, Thhalv10028224m.g, Thhalv10028227m.g, Thhalv10028229m.g, Thhalv10028230m.g, Thhalv10028231m.g, Thhalv10028232m.g, Thhalv10028233m.g, Thhalv10028236m.g, Thhalv10028248m.g, Thhalv10028249m.g, Thhalv10028255m.g, Thhalv10028260m.g, Thhalv10028265m.g, Thhalv10028267m.g, Thhalv10028277m.g, Thhalv10028283m.g, Thhalv10028285m.g, Thhalv10028291m.g, Thhalv10028294m.g, Thhalv10028295m.g,
Thhalv10028297m.g, Thhalv10028300m.g, Thhalv10028307m.g, Thhalv10028309m.g, Thhalv10028313m.g, Thhalv10028333m.g, Thhalv10028335m.g, Thhalv10028336m.g, Thhalv10028348m.g, Thhalv10028349m.g, Thhalv10028350m.g, Thhalv10028352m.g, Thhalv10028353m.g, Thhalv10028356m.g, Thhalv10028357m.g, Thhalv10028366m.g, Thhalv10028369m.g, Thhalv10028374m.g, Thhalv10028377m.g, Thhalv10028381m.g, Thhalv10028383m.g, Thhalv10028384m.g, Thhalv10028389m.g, Thhalv10028391m.g, Thhalv10028392m.g,
Thhalv10028394m.g, Thhalv10028397m.g, Thhalv10028405m.g, Thhalv10028410m.g, Thhalv10028417m.g, Thhalv10028419m.g, Thhalv10028420m.g, Thhalv10028432m.g, Thhalv10028434m.g, Thhalv10028436m.g, Thhalv10028440m.g, Thhalv10028443m.g, Thhalv10028444m.g, Thhalv10028445m.g, Thhalv10028452m.g, Thhalv10028453m.g, Thhalv10028460m.g, Thhalv10028469m.g, Thhalv10028470m.g, Thhalv10028471m.g, Thhalv10028480m.g, Thhalv10028481m.g, Thhalv10028483m.g, Thhalv10028485m.g, Thhalv10028488m.g,
Thhalv10028492m.g, Thhalv10028499m.g, Thhalv10028500m.g, Thhalv10028504m.g, Thhalv10028514m.g, Thhalv10028515m.g, Thhalv10028516m.g, Thhalv10028523m.g, Thhalv10028524m.g, Thhalv10028525m.g, Thhalv10028531m.g, Thhalv10028532m.g, Thhalv10028534m.g, Thhalv10028538m.g, Thhalv10028540m.g, Thhalv10028542m.g, Thhalv10028552m.g, Thhalv10028555m.g, Thhalv10028557m.g, Thhalv10028559m.g, Thhalv10028561m.g, Thhalv10028564m.g, Thhalv10028566m.g, Thhalv10028569m.g, Thhalv10028571m.g,
Thhalv10028572m.g, Thhalv10028574m.g, Thhalv10028576m.g, Thhalv10028577m.g, Thhalv10028580m.g, Thhalv10028581m.g, Thhalv10028585m.g, Thhalv10028587m.g, Thhalv10028588m.g, Thhalv10028590m.g, Thhalv10028593m.g, Thhalv10028598m.g, Thhalv10028599m.g, Thhalv10028601m.g, Thhalv10028604m.g, Thhalv10028609m.g, Thhalv10028610m.g, Thhalv10028618m.g, Thhalv10028621m.g, Thhalv10028623m.g, Thhalv10028629m.g, Thhalv10028634m.g, Thhalv10028642m.g, Thhalv10028650m.g, Thhalv10028653m.g,
Thhalv10028656m.g, Thhalv10028657m.g, Thhalv10028662m.g, Thhalv10028663m.g, Thhalv10028664m.g, Thhalv10028666m.g, Thhalv10028668m.g, Thhalv10028670m.g, Thhalv10028672m.g, Thhalv10028677m.g, Thhalv10028684m.g, Thhalv10028687m.g, Thhalv10028688m.g, Thhalv10028697m.g, Thhalv10028705m.g, Thhalv10028711m.g, Thhalv10028712m.g, Thhalv10028714m.g, Thhalv10028716m.g, Thhalv10028717m.g, Thhalv10028721m.g, Thhalv10028722m.g, Thhalv10028723m.g, Thhalv10028724m.g, Thhalv10028731m.g,
Thhalv10028733m.g, Thhalv10028738m.g, Thhalv10028740m.g, Thhalv10028744m.g, Thhalv10028745m.g, Thhalv10028755m.g, Thhalv10028757m.g, Thhalv10028759m.g, Thhalv10028760m.g, Thhalv10028762m.g, Thhalv10028764m.g, Thhalv10028773m.g, Thhalv10028776m.g, Thhalv10028777m.g, Thhalv10028778m.g, Thhalv10028779m.g, Thhalv10028781m.g, Thhalv10028788m.g, Thhalv10028789m.g, Thhalv10028793m.g, Thhalv10028798m.g, Thhalv10028809m.g, Thhalv10028810m.g, Thhalv10028812m.g, Thhalv10028816m.g,
Thhalv10028818m.g, Thhalv10028820m.g, Thhalv10028829m.g, Thhalv10028838m.g, Thhalv10028842m.g, Thhalv10028846m.g, Thhalv10028847m.g, Thhalv10028850m.g, Thhalv10028854m.g, Thhalv10028859m.g, Thhalv10028860m.g, Thhalv10028861m.g, Thhalv10028862m.g, Thhalv10028867m.g, Thhalv10028869m.g, Thhalv10028872m.g, Thhalv10028874m.g, Thhalv10028875m.g, Thhalv10028877m.g, Thhalv10028882m.g, Thhalv10028886m.g, Thhalv10028887m.g, Thhalv10028892m.g, Thhalv10028894m.g, Thhalv10028895m.g,
Thhalv10028898m.g, Thhalv10028899m.g, Thhalv10028900m.g, Thhalv10028901m.g, Thhalv10028909m.g, Thhalv10028917m.g, Thhalv10028924m.g, Thhalv10028933m.g, Thhalv10028934m.g, Thhalv10028938m.g, Thhalv10028943m.g, Thhalv10028946m.g, Thhalv10028950m.g, Thhalv10028953m.g, Thhalv10028954m.g, Thhalv10028956m.g, Thhalv10028960m.g, Thhalv10028962m.g, Thhalv10028966m.g, Thhalv10028967m.g, Thhalv10028986m.g, Thhalv10029000m.g, Thhalv10029001m.g, Thhalv10029005m.g, Thhalv10029009m.g,
Thhalv10029012m.g, Thhalv10029013m.g, Thhalv10029014m.g, Thhalv10029018m.g, Thhalv10029023m.g, Thhalv10029031m.g, Thhalv10029036m.g, Thhalv10029038m.g, Thhalv10029042m.g, Thhalv10029044m.g, Thhalv10029046m.g, Thhalv10029047m.g, Thhalv10029050m.g, Thhalv10029055m.g, Thhalv10029058m.g, Thhalv10029061m.g, Thhalv10029062m.g, Thhalv10029064m.g, Thhalv10029066m.g, Thhalv10029075m.g, Thhalv10029077m.g, Thhalv10029084m.g, Thhalv10029091m.g, Thhalv10029093m.g, Thhalv10029099m.g,
Thhalv10029104m.g, Thhalv10029109m.g, Thhalv10029111m.g, Thhalv10029113m.g, Thhalv10029117m.g, Thhalv10029118m.g, Thhalv10029123m.g, Thhalv10029125m.g, Thhalv10029127m.g, Thhalv10029135m.g, Thhalv10029137m.g, Thhalv10029142m.g, Thhalv10029144m.g, Thhalv10029147m.g, Thhalv10029148m.g, Thhalv10029152m.g, Thhalv10029161m.g, Thhalv10029163m.g, Thhalv10029165m.g, Thhalv10029169m.g, Thhalv10029183m.g, Thhalv10029188m.g, Thhalv10029195m.g, Thhalv10029199m.g, Thhalv10029201m.g,
Thhalv10029206m.g, Thhalv10029209m.g, Thhalv10029210m.g, Thhalv10029217m.g, Thhalv10029219m.g, Thhalv10029220m.g, Thhalv10029223m.g, Thhalv10029226m.g, Thhalv10029230m.g, Thhalv10029236m.g, Thhalv10029243m.g, Thhalv10029249m.g, Thhalv10029252m.g, Thhalv10029253m.g, Thhalv10029254m.g, Thhalv10029258m.g, Thhalv10029260m.g, Thhalv10029266m.g, Thhalv10029267m.g, Thhalv10029269m.g, Thhalv10029273m.g, Thhalv10029275m.g, Thhalv10029276m.g, Thhalv10029278m.g, Thhalv10029282m.g,
Thhalv10029287m.g, Thhalv10029292m.g, Thhalv10029295m.g, Thhalv10029303m.g, Thhalv10029311m.g, Thhalv10029312m.g, Thhalv10029321m.g, Thhalv10029323m.g, Thhalv10029332m.g, Thhalv10029345m.g, Thhalv10029346m.g, Thhalv10029347m.g, Thhalv10029351m.g, Thhalv10029352m.g, Thhalv10029353m.g, Thhalv10029355m.g, Thhalv10029356m.g, Thhalv10029357m.g, Thhalv10029361m.g, Thhalv10029363m.g, Thhalv10029365m.g, Thhalv10029369m.g, Thhalv10029372m.g, Thhalv10029373m.g, Thhalv10029374m.g,
Thhalv10029378m.g, Thhalv10029380m.g, Thhalv10029381m.g, Thhalv10029386m.g, Thhalv10029389m.g, Thhalv10029392m.g, Thhalv10029400m.g, Thhalv10029402m.g, Thhalv10029407m.g, Thhalv10029409m.g, Thhalv10029410m.g, Thhalv10029415m.g, Thhalv10029416m.g, Thhalv10029417m.g, Thhalv10029424m.g, Thhalv10029425m.g, Thhalv10029426m.g, Thhalv10029430m.g, Thhalv10029435m.g, Thhalv10029438m.g, Thhalv10029444m.g, Thhalv10029452m.g, Thhalv10029455m.g, Thhalv10029457m.g, Thhalv10029458m.g,
Thhalv10029461m.g, Thhalv10029462m.g, Thhalv10029466m.g, Thhalv10029469m.g, Thhalv10029470m.g, Thhalv10029474m.g, Thhalv10029475m.g, Thhalv10029476m.g, Thhalv10029480m.g, Thhalv10029484m.g, Thhalv10029488m.g, Thhalv10029491m.g, Thhalv10029494m.g, Thhalv10029499m.g, Thhalv10029502m.g, Thhalv10029506m.g, Thhalv10029507m.g, Thhalv10029508m.g, Thhalv10029509m.g, Thhalv10029515m.g, Thhalv10029516m.g, Thhalv10029518m.g, Thhalv10029522m.g, Thhalv10029524m.g, Thhalv10029526m.g,
Thhalv10029528m.g, Thhalv10029529m.g, Thhalv10029530m.g, Thhalv10029533m.g
